MapMan bin: Protein biosynthesis > ribosome biogenesis > large ribosomal subunit (LSU) > LSU proteome > component RPL18
Species: Setaria viridis
Database: MapMan bin assignment (PLAZA 5.0)
Identifier: 17.1.2.1.18
Parent bin: Protein biosynthesis > ribosome biogenesis > large ribosomal subunit (LSU) > LSU proteome

Genes assigned to this bin (3):
- LOC117845534 (large ribosomal subunit protein eL18y)
- LOC117838876 (large ribosomal subunit protein eL18y)
- LOC117863273 (large ribosomal subunit protein eL18y)
